Organism: Candidatus Viadribacter manganicus. Proteins placed by automatic annotation (unreviewed entries).

Sub-pathway: isocitrate from oxaloacetate
Step 1 of 2: citrate synthase (unknown stereospecificity) (EC 2.3.3.16); citrate (Si)-synthase (EC 2.3.3.1). Genes: gltA (ATE48_00700, A0A1B1ADB1)
  oxaloacetate + acetyl-CoA + H2O = citrate + CoA + H(+) [RHEA:16845]
Step 2 of 2: aconitate hydratase (EC 4.2.1.3); 2-methylisocitrate dehydratase (EC 4.2.1.99). Genes: ATE48_01535 (A0A1B1AMX9)
  citrate = D-threo-isocitrate [RHEA:10336]
  (2S,3R)-3-hydroxybutane-1,2,3-tricarboxylate = 2-methyl-cis-aconitate + H2O [RHEA:17941]

Sub-pathway: succinate from succinyl-CoA (ligase route)
Step 1 of 1: succinate--CoA ligase (ADP-forming) (EC 6.2.1.5); succinate--CoA ligase (GDP-forming) (EC 6.2.1.4). Genes: sucD (ATE48_09980, A0A1B1AI29)
  succinate + ATP + CoA = succinyl-CoA + ADP + phosphate [RHEA:17661]
  GTP + succinate + CoA = succinyl-CoA + GDP + phosphate [RHEA:22120]
Step 1 of 1: succinate--CoA ligase (ADP-forming) (EC 6.2.1.5); succinate--CoA ligase (GDP-forming) (EC 6.2.1.4); malate--CoA ligase (EC 6.2.1.9). Genes: sucC (ATE48_09990, A0A1B1AI50)
  succinate + ATP + CoA = succinyl-CoA + ADP + phosphate [RHEA:17661]
  GTP + succinate + CoA = succinyl-CoA + GDP + phosphate [RHEA:22120]
  (S)-malate + ATP + CoA = (S)-malyl-CoA + ADP + phosphate [RHEA:26193]

Sub-pathway: fumarate from succinate (eukaryal route)
Step 1 of 1: succinate dehydrogenase (EC 1.3.5.1). Genes: ATE48_08555 (A0A1B1AHD2), ATE48_08595 (A0A1B1AHD4)
  a quinone + succinate = fumarate + a quinol [RHEA:40523]

Sub-pathway: (S)-malate from fumarate
Step 1 of 1: fumarate hydratase (EC 4.2.1.2). Genes: fumC (ATE48_15590, A0A1B1AKZ2)
  (S)-malate = fumarate + H2O [RHEA:12460]

Not placed at a step:
Other members. Genes: ATE48_08600 (A0A1B1AHD8)

Pathway: tricarboxylic acid cycle (carbohydrate metabolism) in Candidatus Viadribacter manganicus.
